A KEGG organism pathway
Organism: Burkholderia plantarii ATCC 43733 (Prokaryotes > Bacteria > Betaproteobacteria > Burkholderia)
The steps and any description are KEGG's general ones. This genome's genes are matched to them by orthology.

Genes
* bpln_1g08320: Exonuclease, DNA polymerase III, epsilon subunit family/GIY-YIG catalytic domain-containing protein [K02342; EC 2.7.7.7]
* bpln_1g11720: DNA polymerase III subunit epsilon [K02342; EC 2.7.7.7]
* bpln_1g27660: DNA polymerase III subunit alpha [K02337; EC 2.7.7.7]
* bpln_1g21680: DNA polymerase III subunits gamma and tau [K02343; EC 2.7.7.7]
* bpln_1g22270: DNA polymerase III subunit delta' [K02341; EC 2.7.7.7]
* bpln_1g05190: DNA polymerase III subunit delta [K02340; EC 2.7.7.7]
* bpln_1g28860: DNA polymerase III subunit chi [K02339; EC 2.7.7.7]
* bpln_1g00020: DNA polymerase III subunit beta [K02338; EC 2.7.7.7]
* bpln_1g22080: Replicative DNA helicase [K02314; EC 5.6.2.3]
* bpln_2g21590: DNA primase [K02316; EC 2.7.7.101]
* bpln_1g31770: single-strand binding protein [K03111]
* bpln_1g11730: RNase H [K03469; EC 3.1.26.4]
* bpln_1g24100: Ribonuclease HII [K03470; EC 3.1.26.4]
* bpln_2g21720: DNA polymerase I [K02335; EC 2.7.7.7]
* bpln_1g24290: DNA ligase, NAD-dependent [K01972; EC 6.5.1.2]

The pathway described above: DNA replication - Burkholderia plantarii ATCC 43733
KEGG pathway bpla03030
Class: Genetic Information Processing > Replication and repair
